Organism: Kalanchoe fedtschenkoi
Source: KfedtschenkoiCyc enzyme list, placed on PMN pathways by enzyme name (computationally predicted pathway/genome database)

Steps:
1. a phosphatidylcholine + a 1,2-diacyl-sn-glycerol => a 1,2-diacyl-sn-glycerol + a phosphatidylcholine (EC 2.7.8)
   no enzyme is linked to this step in the database
2. a phosphatidylcholine + CMP + H+ => a 1,2-diacyl-sn-glycerol + CDP-choline (EC 2.7.8.2)
   enzyme: diacylglycerol cholinephosphotransferase, encoded by Kaladp0024s0175, Kaladp0037s0402, Kaladp0674s0152

Genes (3): Kaladp0024s0175, Kaladp0037s0402, Kaladp0674s0152

This is the pathway diacylglycerol biosynthesis (PUFA enrichment in oilseed)

Identifier: PWY-6804
Pathway class: Fatty Acid and Lipid Biosynthesis
Linked pathways: a phosphatidylcholine -> phospholipid desaturation; a 1,2-diacyl-sn-glycerol -> diacylglycerol and triacylglycerol biosynthesis
Evidence in the reference record: experimental
References: PMID 19833868

Summary (from the reference record of this pathway):
Triacyglycerols (TAG) from vegetable oils are a major source of essential fatty acids in human diet, namely polyunsaturated fatty acids (PUFA) linoleate (18:2) and linolenate (18:3). In oilseeds, TAG is synthesized via the Kennedy pathway, where the precursor diacylglycerol (DAG) is de novo synthesized from glycerol-3-phosphate. In addition to the Kennedy pathway, there are several other paths supplying DAG for TAG biosynthesis during seed development in plants [PMID 19329563]. Since further desaturation of 18:1 to form 18:2 and 18:3 occurs mainly in phosphatidylcholine (PC, see phospholipid desaturation), together, these alternative paths in converting PC to DAG can provide enrichment of the PUFA content in TAG. 1) reverse reaction of CDP-choline:1,2-diacylglycerol cholinephosphotransferase (CPT, 2.7.8.2) Radio tracer studies using microsomes isolated from developing safflower cotyledons indicated that CPT catalyzes a reversible exchange of diacylglycerol moieties between pools of PC and DAG. The maximum activity of CPT coincides with the maximum rate of accumulation of PC and TAG. It is very plausible that the releasing of PUFA-contained DAG from PC, catalyzed by the reverse activity of CPT, may contribute to the enrichment of PUFA in TAG. 2) phosphatidylcholine:diacylglycerol cholinephosphotransferase A novel enzyme was recently isolated from Arabidopsis [PMID 19833868]. The Arabidopsis phosphatidylcholine:diacylglycerol cholinephosphotransferase, encoded by ROD1, catalyzes the transfer of phosphocholine head group from PC to DAG. The interconversion of PC and DAG catalyzed by ROD1 provides a major route through which 18:1 (in DAG) enters PC for further desaturation, and in turn the PUFAs 18:2 and 18:3 (in PC) re-enter to the DAG pool for TAG biosynthesis. Arabidopsis ROD1 mutants had a 40% reduction of 18:2 and 18:3 in the seed TAG. It was postulated that a phospholipase C (3.1.4.3) activity may also generate DAG for TAG synthesis. However no such activity has been reported in developing seeds [PMID 19329563]. Besides the paths depicted here, an acyl editing mechanism also exists that can further enrich PUFA in oilseed TAG [PMID 19329563].
